# Steroid degradation - Streptomyces atratus
KEGG pathway sata00984
Organism: Streptomyces atratus (Prokaryotes > Bacteria > Actinomycetota > Streptomyces)
Derived from the reference map by orthology, which does not show that the pathway is active here.
Only part of this genome's gene assignments is listed here.
Class: Metabolism > Xenobiotics biodegradation and metabolism

[Reactions]
  Cholesterol => Cholest-4-en-3-one. Cholesterol + Oxygen <=> Cholest-4-en-3-one + Hydrogen peroxide (R01459, EC 1.1.3.6). Catalysed by cholesterol oxidase: C5746_25240, C5746_32445.
  Cholest-4-en-3-one => Delta4-Dafachronic acid. Cholest-4-en-3-one + 6 Reduced ferredoxin + 6 H+ + 3 Oxygen <=> Delta4-Dafachronic acid + 6 Oxidized ferredoxin + 4 H2O (R11357, EC 1.14.15.29). Catalysed by cholest-4-en-3-one 26-monooxygenase: C5746_12920.
  3-[(3aS,4S,7aS)-7a-Methyl-1,5-dioxo-octahydro-1H-inden-4-yl]propanoate => 3-[(3aS,4S,7aS)-7a-Methyl-1,5-dioxo-octahydro-1H-inden-4-yl]propanoyl-CoA. ATP + 3-[(3aS,4S,7aS)-7a-Methyl-1,5-dioxo-octahydro-1H-inden-4-yl]propanoate + CoA <=> AMP + Diphosphate + 3-[(3aS,4S,7aS)-7a-Methyl-1,5-dioxo-octahydro-1H-inden-4-yl]propanoyl-CoA (R10769, EC 6.2.1.41). Catalysed by HIP---CoA ligase: C5746_24045.
  3-[(3aS,4S,5R,7aS)-5-Hydroxy-7a-methyl-1-oxooctahydro-1H-inden-4-yl]-3-oxopropanoyl-CoA => Acetyl-CoA + (3aS,4S,5R,7aS)-5-Hydroxy-7a-methyl-1-oxooctahydro-1H-indene-4-carboxyl-CoA. 3-[(3aS,4S,5R,7aS)-5-Hydroxy-7a-methyl-1-oxooctahydro-1H-inden-4-yl]-3-oxopropanoyl-CoA + CoA <=> (3aS,4S,5R,7aS)-5-Hydroxy-7a-methyl-1-oxooctahydro-1H-indene-4-carboxyl-CoA + Acetyl-CoA (R13479, EC 2.3.1.16). Catalysed by acetyl-CoA acyltransferase: C5746_12660, C5746_32300.
  (3aS,4S,5R,7aS)-5-Hydroxy-7a-methyl-1-oxooctahydro-1H-indene-4-carboxyl-CoA <=> (7aS)-7a-Methyl-1,5-dioxo-2,3,5,6,7,7a-hexahydro-1H-indene-4-carboxyl-CoA (R13480). Catalysed by acyl-CoA dehydrogenase: C5746_11035.
  9-Carboxy-6-methyl-3,7-dioxononanoyl-CoA => Acetyl-CoA + 7-Carboxy-4-methyl-5-oxoheptanoyl-CoA. 9-Carboxy-6-methyl-3,7-dioxononanoyl-CoA + CoA <=> 7-Carboxy-4-methyl-5-oxoheptanoyl-CoA + Acetyl-CoA (R13483, EC 2.3.1.16). Catalysed by acetyl-CoA acyltransferase: C5746_12660, C5746_32300.
  (2E)-7-Carboxy-4-methyl-5-oxohept-2-enoyl-CoA => 7-Carboxy-3-hydroxy-4-methyl-5-oxoheptanoyl-CoA. (2E)-7-Carboxy-4-methyl-5-oxohept-2-enoyl-CoA + H2O <=> 7-Carboxy-3-hydroxy-4-methyl-5-oxoheptanoyl-CoA (R13485, EC 4.2.1.-). Catalysed by enoyl-CoA hydratase: C5746_11065.
  Delta4-Dafachronic acid => (25S)-3-Oxocholest-4-en-26-oyl-CoA. ATP + Delta4-Dafachronic acid + CoA <=> AMP + Diphosphate + (25S)-3-Oxocholest-4-en-26-oyl-CoA (R10770, EC 6.2.1.42). Catalysed by 3-oxocholest-4-en-26-oate---CoA ligase: C5746_02995.
  (25R)-3-Oxocholest-4-en-26-oate => (25R)-3-Oxocholest-4-en-26-oyl-CoA. (25R)-3-Oxocholest-4-en-26-oate + ATP + CoA <=> (25R)-3-Oxocholest-4-en-26-oyl-CoA + AMP + Diphosphate (R13461, EC 6.2.1.42). Catalysed by 3-oxocholest-4-en-26-oate---CoA ligase: C5746_02995.
  (25R)-3-Oxocholest-4-en-26-oyl-CoA <=> (25S)-3-Oxocholest-4-en-26-oyl-CoA (R13462, EC 5.1.99.4). Catalysed by alpha-methylacyl-CoA racemase: C5746_35645.
  3,24-Dioxocholest-4-en-26-oyl-CoA => Propanoyl-CoA + 3-Oxochol-4-en-24-oyl-CoA. 3,24-Dioxocholest-4-en-26-oyl-CoA + CoA <=> 3-Oxochol-4-en-24-oyl-CoA + Propanoyl-CoA (R13467, EC 2.3.1.16). Catalysed by acetyl-CoA acyltransferase: C5746_12660, C5746_32300.
  3,22-Dioxochol-4-en-24-oyl-CoA => Acetyl-CoA + 3-Oxopregnene-20-carboxyl-CoA. 3,22-Dioxochol-4-en-24-oyl-CoA + CoA <=> 3-Oxopregnene-20-carboxyl-CoA + Acetyl-CoA (R13471, EC 2.3.1.16). Catalysed by acetyl-CoA acyltransferase: C5746_12660, C5746_32300.
